Organism: Cardamine hirsuta
Source: MapMan bin assignment (PLAZA 5.0)

Neutral (3):
CARHR007090, CARHR132570, CARHR285210

Alkaline (1):
CARHR229240

MapMan bin: Lipid metabolism > lipid degradation > sphingolipid degradation > ceramidase activities
Identifier: 5.7.5.2
Parent bin: Lipid metabolism > lipid degradation > sphingolipid degradation
Child terms with annotated genes: Lipid metabolism > lipid degradation > sphingolipid degradation > ceramidase activities > neutral ceramidase (NCER) (3); Lipid metabolism > lipid degradation > sphingolipid degradation > ceramidase activities > alkaline ceramidase (ACER) (1)
